phosphatidate metabolism, as a signaling molecule

Organism: Volvox carteri
Source: VcarteriCyc enzyme list, placed on PMN pathways by enzyme name (computationally predicted pathway/genome database)

Reaction steps:
1. a 1,2-diacyl-sn-glycerol 3-diphosphate + H2O => a phosphatidate + phosphate + H+ (EC 3.6.1.75; RXN-11277)
   enzyme: diacylglycerol pyrophosphate phosphatase, encoded by Vocar.0003s0398, Vocar.0003s0366
   follows step 5
2. a 1-phosphatidyl-1D-myo-inositol 4,5-bisphosphate + H2O => a 1,2-diacyl-sn-glycerol + D-myo-inositol (1,4,5)-trisphosphate + H+ (EC 3.1.4.11; 3.1.4.11-RXN)
   enzyme: 1-phosphatidylinositol-4,5-bisphosphate phosphodiesterase, encoded by Vocar.0002s0317
3. ATP + a 1,2-diacyl-sn-glycerol => H+ + a phosphatidate + ADP (EC 2.7.1.107; DIACYLGLYKIN-RXN)
   enzyme: diacylglycerol kinase, encoded by Vocar.0003s0200, Vocar.0003s0031
4. a phosphatidylcholine + H2O => a phosphatidate + choline + H+ (EC 3.1.4.4; PHOSCHOL-RXN)
   enzyme: phosphatidylcholine cholineesterase, encoded by Vocar.0064s0024
5. a phosphatidate + ATP <=> a 1,2-diacyl-sn-glycerol 3-diphosphate + ADP (EC 2.7.4; RXN-13336)
   no enzyme is linked to this step in the database
   follows step 1, 3

Genes (6): Vocar.0003s0398, Vocar.0003s0366, Vocar.0002s0317, Vocar.0003s0200, Vocar.0003s0031, Vocar.0064s0024

Identifier: PWY-7039
Synonyms: PA metabolism
Pathway class: Phospholipid Biosynthesis
Evidence in the reference record: computational

Summary (from the reference record of this pathway):
Phosphatidate (PA) is an intermediate in structural lipid biosynthesis (see phospholipid biosynthesis II and triacylglycerol biosynthesis). PA has also emerged as an important second messenger in plants as it was known for animals. In plants, PA is rapidly and transiently generated in response to a number of biotic (pathogens) and abiotic (such as cold and salt stress) stimulates (reviewed in [PMID 16023886]). Using a so-called differential labeling method, it was shown that there are two pathways, the phospholipase C and diacylglycerol kinase pathway (PLC pathway), and the phospholipase D pathway (PLD pathway), that generate PA as a signaling molecule in response to environmental signals (reviewed in [PMID 19394438]). In the PLC pathway, phosphatidylinositol-4,5-bisphosphate, derived from phosphatidylinositol, is converted to diacylglycerol which is rapidly phosphorylated to PA. In the PLD pathway, PA is directly formed from structural lipid phosphatidylcholine. The two pathways are differentially activated in response to different stimulates [PMID 16023886]. Once formed, PA can be further converted to diacylglycerol pyrophosphate (DGPP) by PA kinase (reviewed in [PMID 16469533]). This is a possible mechanism in PA attenuation. Interestingly, mammals do not seem to have PA kinase activity.
